One subsystem of AGORA2 Streptococcus sanguinis SK1057, a genome-scale metabolic model of Streptococcus sanguinis SK1057, version 2.01: 9 reactions and 9 genes.

1. L-alanine dehydrogenase, EC 1.4.1.1
   L-alanine + H2O + NAD+ => H+ + NADH + Ammonium + Pyruvate  (cytosol)
   Genes: 888821.3.822.peg

2. Alanine Racemase, EC 5.1.1.1
   L-alanine <=> D-alanine  (cytosol)
   Genes: 888821.3.1893.peg

3. D-alanine--D-alanine ligase (EC 6.3.2.4)
   2 D-alanine + ATP => ADP + D-Alanyl-D-alanine + H+ + phosphate  (cytosol)

4. N-Acetyl-L-Aspartate Amidohydrolase, EC 3.5.1.15
   N-acetyl-L-aspartate(2-) + H2O => Acetate + L-aspartate  (cytosol)
   Genes: HMPREF9394_RS02025

5. Argininosuccinate Synthase, EC 6.3.4.5
   L-aspartate + ATP + L-citrulline => AMP + N(omega)-(L-Arginino)succinate + H+ + Diphosphate  (cytosol)
   Genes: 888821.3.355_23.peg

6. Argininosuccinate Lyase, EC 4.3.2.1
   N(omega)-(L-Arginino)succinate <=> L-arginine + Fumarate  (cytosol)
   Genes: 888821.3.175_25.peg or 888821.3.356_26.peg

7. Asparagine Synthase (Glutamine-Hydrolysing), EC 6.3.5.4
   L-aspartate + ATP + L-glutamine + H2O => AMP + L-asparagine + L-glutamate + H+ + Diphosphate  (cytosol)

8. L-Asparagine Amidohydrolase / Cyanoamino Acid Metabolism / Nitrogen Metabolism Ec:3.5.1.1 Ec:3.5.1.38
   L-asparagine + H2O => L-aspartate + Ammonium  (cytosol)
   Genes: 888821.3.1891_15.peg

9. Aspartate Transaminase, EC 2.6.1.1
   2-Oxoglutarate + L-aspartate <=> L-glutamate + Oxaloacetate  (cytosol)
   Genes: 888821.3.1094.peg or 888821.3.727.peg

Subsystem: Alanine and aspartate metabolism